# Biosynthesis of siderophore group nonribosomal peptides - Mycobacterium ulcerans
KEGG pathway mul01053
Organism: Mycobacterium ulcerans (Prokaryotes > Bacteria > Actinomycetota > Mycobacterium)
The steps and any description are KEGG's general ones. This genome's genes are matched to them by orthology.
Class: Metabolism > Metabolism of terpenoids and polyketides

[Reactions]
- Chorismate <=> Isochorismate (R01717, EC 5.4.4.2). Catalysed by isochorismate synthase: entC (MUL_2537).
- Isochorismate => Salicylate. Isochorismate <=> Salicylate + Pyruvate (R06602, EC 4.2.99.21). Catalysed by salicylate synthetase: mbtI (MUL_3648).

[Other genes on the map]
- mbtA (MUL_3641): bifunctional enzyme MbtA: salicyl-AMP ligase (SAL-AMP ligase) + salicyl-S-ACP synthetase [K04787; EC 6.3.2.-]
- mbtB (MUL_3632): phenyloxazoline synthase MbtB [K04788]
- mbtE (MUL_3634): non-ribosomal peptide synthetase MbtE [K04789]
- mbtC (MUL_3637): polyketide synthase MbtC [K04790]
- mbtD (MUL_3638): polyketide synthase MbtD [K04791]
- mbtF (MUL_3633): non-ribosomal peptide synthetase MbtF [K04792]
- mbtG (MUL_3640): lysine-N-oxygenase MbtG [K04793]
